One subsystem of EMBL GEMs Marinomonas profundimaris D104, a genome-scale metabolic model of Marinomonas profundimaris D104: 38 reactions and 14 genes.
The model file names no subsystems; reactions are grouped by the subsystem or pathway that their identifiers have in BiGG, VMH, KEGG or MetaCyc, so a group may be only a fragment of its pathway.

- 3,4-Dihydroxybenzoate [extracellular space] <-> 3,4-Dihydroxybenzoate [periplasm]. 3,4DHBZt2, encoded by WP_024022321.1.
- 3,4-Dihydroxy-trans-cinnamate [extracellular space] <-> 3,4-Dihydroxy-trans-cinnamate [periplasm]. DHCINM transport via diffusion  extracellular to periplasm, no gene assigned.
- 4-Hydroxybenzaldehyde [extracellular space] <-> 4-Hydroxybenzaldehyde [periplasm]. 4-hydroxybenzaldehyde transport via diffusion (extracellular to periplasm), encoded by WP_024022494.1 or WP_024025072.1.
- Adenosine [extracellular space] <-> Adenosine [periplasm]. Adenosine transport via diffusion (extracellular to periplasm), encoded by WP_024025331.1.
- Arsenate [extracellular space] <-> Arsenate [periplasm]. Arsenate transporter (extracellular to periplasm), encoded by WP_024022494.1 or WP_024025072.1.
- Benzoate [extracellular space] <-> Benzoate [periplasm]. Benzoate transport via diffusion (extracellular to periplasm), encoded by WP_024022494.1 or WP_024025072.1.
- Choline sulfate [extracellular space] <-> Choline sulfate [periplasm]. CHOLS LPAREN ex RPAREN, encoded by WP_024025123.1.
- Chloramphenicol [periplasm] + H+ [periplasm] -> H+ [cytosol] + Chloramphenicol [extracellular space]. Chloramphenicol transport via TolC system, encoded by (WP_024022355.1 and WP_024022508.1 and WP_024024519.1) or (WP_024022508.1 and WP_024024519.1 and WP_024024520.1) or (WP_024023574.1 and WP_024024519.1 and WP_024024520.1).
- Coniferol [extracellular space] <-> Coniferol [periplasm]. Conyferyl alcohol transport via diffusion  extracellular to periplasm, no gene assigned.
- Deoxyadenosine [extracellular space] <-> Deoxyadenosine [periplasm]. Deoxyadenosine transport via diffusion (extracellular to periplasm), encoded by WP_024025331.1.
- Deoxycytidine [extracellular space] <-> Deoxycytidine [periplasm]. Deoxycytidine transport via diffusion (extracellular to periplasm), encoded by WP_024025331.1.
- Dodecanoate (n-C12:0) [extracellular space] -> Dodecanoate (n-C12:0) [periplasm]. Fatty acid (dodecanoate) transport via facilitated irreversible diffusion (extracellular to periplasm), encoded by WP_024024037.1 or WP_024024136.1.
- Doxorubicin [periplasm] + H+ [periplasm] -> H+ [cytosol] + Doxorubicin [extracellular space]. Doxorubicin transport via TolC system, encoded by (WP_024022355.1 and WP_024022508.1 and WP_024024519.1) or (WP_024022508.1 and WP_024024519.1 and WP_024024520.1) or (WP_024023574.1 and WP_024024519.1 and WP_024024520.1).
- Deoxyuridine [extracellular space] <-> Deoxyuridine [periplasm]. Deoxyuridine transport via diffusion (extracellular to periplasm), encoded by WP_024025331.1.
- Fe(III)dicitrate [extracellular space] + H+ [periplasm] -> H+ [cytosol] + Fe(III)dicitrate [periplasm]. Ferric-dicitrate transport via ton system (extracellular), no gene assigned.
- Fe-enterobactin [extracellular space] + H+ [periplasm] -> H+ [cytosol] + Fe-enterobactin [periplasm]. Fe-enterobactin transport via ton system (extracellular), no gene assigned.
- Fusidic acid [periplasm] + H+ [periplasm] -> H+ [cytosol] + Fusidic acid [extracellular space]. Fusidic acid transport via TolC system, encoded by (WP_024022355.1 and WP_024022508.1 and WP_024024519.1) or (WP_024022508.1 and WP_024024519.1 and WP_024024520.1) or (WP_024023574.1 and WP_024024519.1 and WP_024024520.1).
- Guanine [extracellular space] <-> Guanine [periplasm]. Guanine transport via diffusion (extracellular to periplasm), encoded by WP_024022494.1 or WP_024025072.1 or WP_024025331.1.
- Bicarbonate [extracellular space] <-> Bicarbonate [periplasm]. Bicarbonate transport via diffusion (extracellular to periplasm), no gene assigned.
- Hexadecanoate (n-C16:0) [extracellular space] -> Hexadecanoate (n-C16:0) [periplasm]. Hexadecanoate transport via facilitated irreversible diffusion (extracellular to periplasm), encoded by WP_024024037.1 or WP_024024136.1.
- Hexadecenoate (n-C16:1) [extracellular space] -> Hexadecenoate (n-C16:1) [periplasm]. Hexadecenoate transport via facilitated irreversible diffusion (extracellular to periplasm), encoded by WP_024024037.1 or WP_024024136.1.
- 4-Hydroxyphenylacetate [extracellular space] <-> 4-Hydroxyphenylacetate [periplasm]. 4-hydroxyphenylacetate transport via diffusion (extracellular to periplasm), encoded by WP_024024077.1 or WP_024024259.1.
- Inosine [extracellular space] <-> Inosine [periplasm]. Inosine transport via diffusion (extracellular to periplasm), encoded by WP_024025331.1.
- KDO(2)-lipid IV(A) [periplasm] -> KDO(2)-lipid IV(A) [extracellular space]. KDO(2)-lipid IV A transport via vector (periplasm to extracellular), no gene assigned.
- H+ [periplasm] + Minocycline [periplasm] -> H+ [cytosol] + Minocycline [extracellular space]. Minocycline transport via TolC system, encoded by (WP_024022355.1 and WP_024022508.1 and WP_024024519.1) or (WP_024022508.1 and WP_024024519.1 and WP_024024520.1) or (WP_024023574.1 and WP_024024519.1 and WP_024024520.1).
- Octadecanoate (n-C18:0) [extracellular space] -> Octadecanoate (n-C18:0) [periplasm]. Octadecanoate transport via facilitated irreversible diffusion (extracellular to periplasm), encoded by WP_024024037.1 or WP_024024136.1.
- Octadecenoate (n-C18:1) [extracellular space] -> Octadecenoate (n-C18:1) [periplasm]. Octadecenoate (n-C18:1) transport via facilitated irreversible diffusion (extracellular to periplasm), encoded by WP_024024037.1 or WP_024024136.1.
- Oxalate [extracellular space] <-> Oxalate [periplasm]. Oxalate:Formate antiporter (extracellular to periplasm), encoded by WP_024022494.1 or WP_024025072.1.
- H+ [periplasm] + Salmochelin-S4-Fe-III [extracellular space] -> H+ [cytosol] + Salmochelin-S4-Fe-III [periplasm]. Salmochelin S4 Fe III transport via ton system extracellular, no gene assigned.
- Toluene [extracellular space] <-> Toluene [periplasm]. Toluene  outer membrane porin transport, encoded by WP_024022494.1 or WP_024025072.1.
- Tetradecanoate (n-C14:0) [extracellular space] -> Tetradecanoate (n-C14:0) [periplasm]. Tetradecanoate transport via facilitated irreversible diffusion (extracellular to periplasm), encoded by WP_024024037.1 or WP_024024136.1.
- Tetradecenoate (n-C14:1) [extracellular space] -> Tetradecenoate (n-C14:1) [periplasm]. Tetradecenoate transport via facilitated irreversible diffusion (extracellular to periplasm), encoded by WP_024024037.1 or WP_024024136.1.
- H+ [periplasm] + Tetracycline [periplasm] -> H+ [cytosol] + Tetracycline [extracellular space]. Tetracycline transport via TolC system, encoded by (WP_024022355.1 and WP_024022508.1 and WP_024024519.1) or (WP_024022508.1 and WP_024024519.1 and WP_024024520.1) or (WP_024023574.1 and WP_024024519.1 and WP_024024520.1).
- Uridine [extracellular space] <-> Uridine [periplasm]. Uridine transport via diffusion (extracellular to periplasm), encoded by WP_024025331.1.
- Novobiocin [extracellular space] <-> Novobiocin [periplasm]. Novobiocin transport via diffusion (extracellular to periplasm), spontaneous (no gene).
- H+ [periplasm] + Novobiocin [periplasm] -> H+ [cytosol] + Novobiocin [extracellular space]. Novobiocin transport via TolC system, encoded by (WP_024022355.1 and WP_024022508.1 and WP_024024519.1) or (WP_024022508.1 and WP_024024519.1 and WP_024024520.1) or (WP_024023574.1 and WP_024024519.1 and WP_024024520.1).
- Rifampin [extracellular space] <-> Rifampin [periplasm]. Rifampin transport via diffusion (extracellular to periplasm), spontaneous (no gene).
- H+ [periplasm] + Rifampin [periplasm] -> H+ [cytosol] + Rifampin [extracellular space]. Rifampin transport via TolC system, encoded by (WP_024022355.1 and WP_024022508.1 and WP_024024519.1) or (WP_024022508.1 and WP_024024519.1 and WP_024024520.1) or (WP_024023574.1 and WP_024024519.1 and WP_024024520.1).

Subsystem: Transport, Outer Membrane